Archaeal ribosomal proteins in Pyrococcus furiosus DSM 3638

Genome GCF_000007305.1 (Euryarchaeota); 29 of 33 orthologous groups present.

- Rpl7Ae, Ribosomal protein L7Ae (RNA K-turn-binding protein) (COG1358): PF_RS06840 (WP_014835393.1, 123 aa)
- RPP1A, Ribosomal protein L12E/L44/L45/RPP1/RPP2 (COG2058): PF_RS10075 (WP_011013138.1, 107 aa)
- RPL14A, Ribosomal protein L14E/L6E/L27E (COG2163): PF_RS04115 (WP_011011948.1, 83 aa)
- RPL15A, Ribosomal protein L15E (COG1632): PF_RS04415 (WP_011012009.1, 194 aa)
- RPL18A, Ribosomal protein L18E (COG1727): PF_RS08300 (WP_011012793.1, 120 aa)
- RPL19A, Ribosomal protein L19E (COG2147): PF_RS09125 (WP_011012947.1, 150 aa)
- RPL20A, Ribosomal protein L20A (L18A) (COG2157): PF_RS01930 (WP_011011490.1, 77 aa)
- RPL21A, Ribosomal protein L21E (COG2139): PF_RS05205 (WP_011012172.1, 97 aa)
- RPL24A, Ribosomal protein L24E (COG2075): PF_RS06850 (WP_011012516.1, 66 aa)
- RPL30E, Ribosomal protein L30E (COG1911): PF_RS07850 (WP_011012707.1, 99 aa)
- RPL31A, Ribosomal protein L31E (COG2097): PF_RS01940 (WP_014835121.1, 95 aa)
- Rpl32e, Ribosomal protein L32E (COG1717): PF_RS09130 (WP_011012948.1, 130 aa)
- RPL34A, Ribosomal protein L34E (COG2174): PF_RS04125 (WP_011011950.1, 89 aa)
- Rpl35A, Ribosomal protein L35AE/L33A (COG2451): PF_RS09455 (WP_011013011.1, 87 aa)
- RPL43A, Ribosomal protein L37AE/L43A (COG1997): PF_RS10150 (WP_011013153.1, 83 aa)
- RPL37A, Ribosomal protein L37E (COG2126): PF_RS07745 (WP_014835439.1, 62 aa)
- RPL39, Ribosomal protein L39E (COG2167): PF_RS01945 (WP_011011493.1, 51 aa)
- RPL40A, Ribosomal protein L40E (COG1552): PF_RS07390 (WP_011012622.1, 51 aa)
- RPL42A, Ribosomal protein L44E (COG1631): PF_RS01105 (WP_011011330.1, 94 aa)
- RPS3A, Ribosomal protein S3AE (COG1890): PF_RS10395 (WP_011013200.1, 198 aa)
- RPS4A, Ribosomal protein S4E (COG1471): PF_RS09155 (WP_011012953.1, 243 aa)
- RPS6A, Ribosomal protein S6E (S10) (COG2125): PF_RS02500 (WP_011011605.1, 125 aa)
- RPS8A, Ribosomal protein S8E (COG2007): PF_RS05365 (WP_011012206.1, 127 aa)
- RPS17A, Ribosomal protein S17E (COG1383): PF_RS07480 (WP_011012638.1, 67 aa)
- RPS19A, Ribosomal protein S19E (S16A) (COG2238): PF_RS07535 (WP_011012646.1, 150 aa)
- RPS24A, Ribosomal protein S24E (COG2004): PF_RS01280 (WP_011011368.1, 99 aa)
- RPS27ae, Ribosomal protein S27AE (COG1998): PF_RS01275 (WP_011011367.1, 50 aa)
- RPS27A, Ribosomal protein S27E (COG2051): PF_RS01110 (WP_011011331.1, 63 aa)
- RPS28A, Ribosomal protein S28E/S33 (COG2053): PF_RS06845 (WP_011012515.1, 71 aa)
Not found in this genome: RPL13 (COG4352), RPS25 (COG4901), RPS26B (COG4830), RPS30 (COG4919)
